A KEGG organism pathway
Organism: Arabidopsis thaliana (thale cress) (Eukaryotes > Plants > Eudicots > Mustard family)

[Interactions and regulation]
- RAN-1 group (RAN-1, RAN2, RAN4, RAN3) binds PSD.
- RAN-1 group binds HST and AT1G07920 [EEF1A] group (AT1G07920 [EEF1A], AT1G07930 [EEF1A], AT1G07940 [EEF1A], AT1G35550 [EEF1A], AT5G60390 [EEF1A]).
- RAN-1 group binds XPO1B/XPO1A, AT3G20430 [PHAX] and ABH1/CBP20.
- XPO1B/XPO1A binds AT1G75340 [NUPL2], MOS7 and LNO1.
- LNO1 binds MOS7.
- RAN-1 group binds NMD3.
- AT3G08943 [KPNB1]/AT3G08947 [KPNB1]/AT5G53480 [KPNB1] binds AT4G24880 [SNUPN].
- PYM binds Y14.
- Y14 binds MAGO and AT1G51380 [EIF4A3]/EIF4A-III.
- SAR3/AT1G10390 [NUP98]/AT1G59660 [NUP98] binds RAE1/AT1G15850 [RAE1].
- AT2G30050 [SEC13]/AT3G01340 [SEC13] binds AT2G05120 [NUP133] and SAR3/AT1G10390 [NUP98]/AT1G59660 [NUP98].
- TIF3H1 group (TIF3H1, EIF2, TRIP-1, EIF3G1, TIF3C2, EIF3C, EIF3E, EIF3A, EIF3G2, EIF3B-2, TIF3B1, AT1G66070 [EIF3J], AT2G46290 [EIF3I], AT4G20980 [EIF3D], AT5G37475 [EIF3J], AT5G44320 [EIF3D]) binds AT1G54290 [EIF1] group (AT1G54290 [EIF1], AT2G04520 [EIF1A], AT4G27130 [EIF1], AT5G54760 [EIF1], AT5G54940 [EIF1]), AT1G36730 [EIF5]/AT1G77840 [EIF5] and EIF2_GAMMA group (EIF2_GAMMA, EIF2_ALPHA, EIF2_BETA, AT2G18720 [EIF2S3], AT2G40290 [EIF2S1], AT3G07920 [EIF2S2], AT5G01940 [EIF2S2]).
- AT1G48970 [EIF2B4] group (AT1G48970 [EIF2B4], AT1G53880 [EIF2B1], AT1G53900 [EIF2B1], AT1G72340 [EIF2B1], AT2G34970 [EIF2B5], AT2G44070 [EIF2B4], AT3G02270 [EIF2B5], AT3G07300 [EIF2B2], AT4G18300 [EIF2B5], AT5G19485 [EIF2B3], AT5G38640 [EIF2B4]) activates EIF2_GAMMA group.
- SAP18 binds AT1G15200 [PNN], AT4G39680 [ACIN1], SR45 and ALY4 group (ALY4, AT1G66260 [THOC4], AT5G02530 [THOC4], AT5G59950 [THOC4]).
- ALY4 group binds UAP56b and THO5.
- THO1 binds THO2, THO5, DWA1 and THO7.
- EMB2766 binds AT4G37130 [NUPL1] and AT1G24310 [NUP54].
- AT2G41620 [NUP93]/AT3G57350 [NUP93] binds EMB3142 and AT4G38760 [NUP188].
- NUP155 binds AT3G16310 [NUP35].
- SEH1H binds AT3G14120 [NUP107] and SAR3/AT1G10390 [NUP98]/AT1G59660 [NUP98].
- SCE1 binds SUMO5 group (SUMO5, SUMO1, AT5G48700, AT5G48710, SUMO2, SUMO3, AT5G55855, AT5G55856).
- PIR121 inhibits eIF4E3 group (eIF4E3, EIF4E, NCBP, AT1G29550 [EIF4E]) by binding.
- eIFiso4G2/EIF4G/eIFiso4G1 binds eIF4E3 group and EIF4A1/AT1G54270 [EIF4A]/AT1G72730 [EIF4A].
- LBA1 binds AT2G39260 [UPF2].
- AT2G39260 [UPF2] binds UPF3.
- UPF3 binds MAGO.

[Genes]
- MAGO (AT1G02140): mago nashi family protein [K12877]
- IMPA-6 (AT1G02690): importin alpha isoform 6 [K15042]
- AT1G07920: GTP binding Elongation factor Tu family protein [K03231]
- AT1G07930: GTP binding Elongation factor Tu family protein [K03231]
- AT1G07940: GTP binding Elongation factor Tu family protein [K03231]
- IMPA-4 (AT1G09270): importin alpha isoform 4 [K15042]
- AT1G10390: Nucleoporin autopeptidase [K14297]
- PYM (AT1G11400): partner of Y14-MAGO [K14294]
- AT1G12930: ARM repeat superfamily protein [K15436]
- GLE1 (AT1G13120): nucleoporin GLE1-like protein [K18723]
- NUP155 (AT1G14850): nucleoporin 155 [K14312]
- AT1G15200: protein-protein interaction regulator family protein [K13114]
- AT1G15850: Transducin/WD40 repeat-like superfamily protein [K14298]
- SR45 (AT1G16610): arginine/serine-rich 45 [K14325]
- AT1G24310: nuclear pore complex protein [K14308]
- THO2 (AT1G24706): THO2 [K12879]
- AT1G26170: ARM repeat superfamily protein [K20224]
- SAR1 (AT1G33410): SUPPRESSOR OF AUXIN RESISTANCE1 [K14303]
- UPF3 (AT1G33980): Smg-4/UPF3 family protein [K14328]
- AT1G35550: elongation factor Tu C-terminal domain-containing protein [K03231]
- THO5 (AT1G45233): THO complex, subunit 5 [K13174]
- AT1G51380: DEA(D/H)-box RNA helicase family protein [K13025; EC 5.6.2.7]
- Y14 (AT1G51510): RNA-binding (RRM/RBD/RNP motifs) family protein [K12876]
- LNO1 (AT1G55540): Nuclear pore complex protein [K14317]
- AT1G59660: Nucleoporin autopeptidase [K14297]
- SEH1H (AT1G64350): Transducin/WD40 repeat-like superfamily protein [K14299]
- AT1G66260: RNA-binding (RRM/RBD/RNP motifs) family protein [K12881]
- PSD (AT1G72560): ARM repeat superfamily protein [K14288]
- AT1G73240: nucleoporin protein Ndc1-Nup protein [K14315]
- AT1G75340: Zinc finger C-x8-C-x5-C-x3-H type family protein [K14321]
- NUA (AT1G79280): nuclear pore anchor [K09291]
- RAE1 (AT1G80670): Transducin/WD40 repeat-like superfamily protein [K14298]
- SAR3 (AT1G80680): SUPPRESSOR OF AUXIN RESISTANCE 3 [K14297]
- NMD3 (AT2G03820): nonsense-mediated mRNA decay NMD3 family protein [K07562]
- AT2G05120: Nucleoporin, Nup133/Nup155-like protein [K14300]
- ABH1 (AT2G13540): ARM repeat superfamily protein [K12882]
- TRN1 (AT2G16950): transportin 1 [K18752]
- DWA1 (AT2G19430): DWD (DDB1-binding WD40 protein) hypersensitive to ABA 1 [K13175]
- AT2G29210: splicing factor PWI domain-containing protein [K13171]
- AT2G30050: transducin family protein / WD-40 repeat family protein [K14004]
- SAD2 (AT2G31660): ARM repeat superfamily protein [K20223]
- AT2G32790: Ubiquitin-conjugating enzyme family protein [K10577]
- AT2G39260: regulator of nonsense transcripts UPF2 [K14327]
- AT2G41620: Nucleoporin interacting component (Nup93/Nic96-like) family protein [K14309]
- EMB2766 (AT2G45000): structural constituent of nuclear pore [K14306]
- SAP18 (AT2G45640): SIN3 associated polypeptide P18 [K14324]
- AT2G46520: cellular apoptosis susceptibility protein, putative / importin-alpha re-exporter [K18423]
- AT3G01340: Transducin/WD40 repeat-like superfamily protein [K14004]
- AT3G02420: dihydroflavonol 4-reductase/flavanone protein [K20724]
- THO7 (AT3G02950): Tho complex subunit 7/Mft1p [K13176]
- XPO1B (AT3G03110): exportin 1B [K14290]
- AT3G04490: exportin-4 protein [K25203]
- HST (AT3G05040): ARM repeat superfamily protein [K14289]
- IMPA-7 (AT3G05720): importin alpha isoform 7 [K15042]
- AT3G06000: RNI-like superfamily protein [K14319]
- IMPA-1 (AT3G06720): importin alpha isoform 1 [K15042]
- AT3G08943: ARM repeat superfamily protein [K14293]
- AT3G08947: ARM repeat superfamily protein [K14293]
- AT3G08960: ARM repeat superfamily protein [K25201]
- AT3G14120: nuclear pore complex protein [K14301]
- AT3G16310: mitotic phosphoprotein N' end (MPPN) family protein [K14313]
- EIF4A-III (AT3G19760): eukaryotic initiation factor 4A-III [K13025; EC 5.6.2.7]
- AT3G20430: phosphorylated adapter RNA export-like protein [K14291]
- LOS4 (AT3G53110): P-loop containing nucleoside triphosphate hydrolases superfamily protein [K18655; EC 5.6.2.7]
- AT3G56900: Transducin/WD40 repeat-like superfamily protein [K14320]
- AT3G57350: Nucleoporin interacting component (Nup93/Nic96-like) family protein [K14309]
- SCE1 (AT3G57870): sumo conjugation enzyme 1 [K10577]
- AT3G59020: ARM repeat superfamily protein [K20223]
- RANGAP1 (AT3G63130): RAN GTPase activating protein 1 [K14319]
- MOS6 (AT4G02150): ARM repeat superfamily protein [K15042]
- AT4G24880: snurportin-1 protein [K13151]
- AT4G27640: ARM repeat superfamily protein [K20221]
- UBC9 (AT4G27960): ubiquitin conjugating enzyme 9 [K10577]
- AT4G30840: Transducin/WD40 repeat-like superfamily protein [K14305]
- AT4G32910: nuclear pore complex Nup85-like protein [K14304]
- AT4G37130: hydroxyproline-rich glycoprotein family protein [K14307]
- AT4G38760: nucleoporin (DUF3414) [K14311]
- AT4G39680: SAP domain-containing protein [K12875]
- AT5G02530: RNA-binding (RRM/RBD/RNP motifs) family protein [K12881]
- IMPA-9 (AT5G03070): importin alpha isoform 9 [K15042]
- MOS7 (AT5G05680): nuclear pore complex protein-like protein [K14318]
- AT5G06120: ARM repeat superfamily protein [K18460]
- THO1 (AT5G09860): nuclear matrix protein-like protein [K12878]
- UAP56a (AT5G11170): DEAD/DEAH box RNA helicase family protein [K12812; EC 5.6.2.7]
- UAP56b (AT5G11200): DEAD/DEAH box RNA helicase family protein [K12812; EC 5.6.2.7]
- THO7 (AT5G16790): Tho complex subunit 7/Mft1p [K13176]
- XPO1A (AT5G17020): exportin 1A [K14290]
- RANGAP2 (AT5G19320): RAN GTPase activating protein 2 [K14319]
- emb2734 (AT5G19820): ARM repeat superfamily protein [K20222]
- RAN-1 (AT5G20010): RAS-related nuclear protein-1 [K07936]
- RAN2 (AT5G20020): RAS-related GTP-binding nuclear protein 2 [K07936]
- ALY4 (AT5G37720): ALWAYS EARLY 4 [K12881]
- EMB3012 (AT5G40480): embryo defective 3012 [K14314]
- THO5 (AT5G42920): THO complex, subunit 5 [K13174]
- CBP20 (AT5G44200): CAP-binding protein 20 [K12883]
- LBA1 (AT5G47010): RNA helicase [K14326; EC 5.6.2.5, 5.6.2.3]
- IMPA-5 (AT5G49310): importin alpha isoform 5 [K15042]
- EMB3142 (AT5G51200): nuclear pore complex protein (DUF3414) [K14310]
- IMPA-8 (AT5G52000): importin alpha isoform 8 [K15042]
- AT5G53480: ARM repeat superfamily protein [K14293]
- RAN4 (AT5G55080): ras-related nuclear protein 4 [K07936]
- RAN3 (AT5G55190): RAN GTPase 3 [K07936]
- TEX1 (AT5G56130): Transducin/WD40 repeat-like superfamily protein [K12880]
- AT5G59950: RNA-binding (RRM/RBD/RNP motifs) family protein [K12881]
- AT5G60390: GTP binding Elongation factor Tu family protein [K03231]
- MOS14 (AT5G62600): ARM repeat superfamily protein [K15436]

The pathway described above: Nucleocytoplasmic transport - Arabidopsis thaliana (thale cress)
KEGG pathway ath03013
Class: Genetic Information Processing > Translation

The exchange of molecules between the nucleus and cytoplasm is mediated through nuclear pore complexes (NPCs) embedded in the nuclear envelope. The NPC is composed of highly conserved, distinct structural modules: the inner pore ring, the cytoplasmic and nuclear rings as well as the cytoplasmic filaments and the nuclear basket. Nuclear transport receptors (e.g. importins and exportins) mediate translocation of cargos through the NPC. Cargo proteins harbouring a nuclear export signal (NES) bind to exportins and Ran-GTP to form an export complex in the nucleoplasm. Nuclear export of bulk mRNA is provided by the non-karyopherin transport proteins TAP-p15 in a Ran-GTP-independent manner. Several EJC factors are known to function in mRNA export.

[Related pathways]
- mRNA surveillance pathway

[References]
- Tran EJ and Wente SR. Dynamic nuclear pore complexes: life on the edge. Cell 125:1041-53 (2006) doi:10.1016/j.cell.2006.05.027
- Rodriguez MS et al. Nuclear export of RNA. Biol Cell 96:639-55 (2004) doi:10.1016/j.biolcel.2004.04.014
- Palancade B and Doye V. Sumoylating and desumoylating enzymes at nuclear pores: underpinning their unexpected duties? Trends Cell Biol 18:174-83 (2008) doi:10.1016/j.tcb.2008.02.001
- Reed R and Cheng H. TREX, SR proteins and export of mRNA. Curr Opin Cell Biol 17:269-73 (2005) doi:10.1016/j.ceb.2005.04.011
- Tange TO et al. Biochemical analysis of the EJC reveals two new factors and a stable tetrameric protein core. RNA 11:1869-83 (2005) doi:10.1261/rna.2155905
- Beck M et al. Alterations of the nuclear transport system in hepatocellular carcinoma - New basis for therapeutic strategies. J Hepatol 67:1051-1061 (2017) doi:10.1016/j.jhep.2017.06.021
